MapMan bin: Solute transport > carrier-mediated transport > MOP superfamily > MATE family > metabolite transporter (EDS5)
Species: Trochodendron aralioides
Database: MapMan bin assignment (PLAZA 5.0)
Identifier: 24.2.4.1.2
Parent bin: Solute transport > carrier-mediated transport > MOP superfamily > MATE family

Genes assigned to this bin (1):
- TAR376G0091
